One subsystem of AGORA2 Lactobacillus mucosae LM1, a genome-scale metabolic model of Lactobacillus mucosae LM1, version 2.01: 22 reactions and 9 genes.
Reactions are grouped by the subsystem they have in other AGORA2 strains.

reaction | equation | compartment | EC | gene rule | PMID
aspartate carbamoyltransferase | L-aspartate + Carbamoyl phosphate → N-Carbamoyl-L-aspartate + H+ + phosphate | cytoplasm | 2.1.3.2 | 1130798.3.826_5.peg | -
Dihydroorotase | (S)-dihydroorotate + H2O ⇌ N-Carbamoyl-L-aspartate + H+ | cytoplasm | 3.5.2.3 | 1130798.3.825_6.peg | -
CTP Synthase (Glutamine) | ATP + L-glutamine + H2O + UTP → ADP + CTP + L-glutamate + 2 H+ + phosphate | cytoplasm | 6.3.4.2 | 1130798.3.290_19.peg | -
Fumarate dependent DHORD | (S)-dihydroorotate + Fumarate → Orotate + Succinate | cytoplasm | 1.3.98.1 | 1130798.3.1773_9.peg | -
Orotidine-5-phosphate pyrophosphate phosphoribosyltransferase | Orotate + 5-Phospho-alpha-D-ribose 1-diphosphate → Orotidine 5-phosphate + Diphosphate | cytoplasm | 2.4.2.10 | 1130798.3.1775_13.peg | -
Orotidine-5-Phosphate Decarboxylase | H+ + Orotidine 5-phosphate → CO2 + UMP | cytoplasm | 4.1.1.23 | 1130798.3.1774_14.peg | -
thymidine kinase GTPThymidine | GTP + Thymidine → dTMP + GDP + H+ | cytoplasm | 2.7.1.21 | - | -
Uridine Kinase (ATP:Uridine) | ATP + Uridine → ADP + H+ + UMP | cytoplasm | 2.7.1.213, 2.7.1.48 | g.24465.CDS.597 | -
cytidine kinase (dCTP:Cytidine) | Cytidine + dCTP → CMP + dCDP + H+ | cytoplasm | 2.7.1.48 | g.24465.CDS.597 | -
cytidine kinase (dUTP:Cytidine) | Cytidine + dUTP → CMP + dUDP + H+ | cytoplasm | 2.7.1.48 | g.24465.CDS.597 | -
cytidine kinase (dATP:Cytidine) | Cytidine + dATP → CMP + dADP + H+ | cytoplasm | 2.7.1.48 | g.24465.CDS.597 | -
cytidine kinase (dGTP:Cytidine) | Cytidine + dGTP → CMP + dGDP + H+ | cytoplasm | 2.7.1.48 | g.24465.CDS.597 | -
cytidine kinase (dTTP:Cytidine) | Cytidine + dTTP → CMP + dTDP + H+ | cytoplasm | 2.7.1.48 | g.24465.CDS.597 | -
uridine kinase (GTP:Uridine) | GTP + Uridine → GDP + H+ + UMP | cytoplasm | 2.7.1.48 | g.24465.CDS.597 | -
uridine kinase (ITP:Uridine) | ITP(3-) + Uridine → H+ + IDP(3-) + UMP | cytoplasm | 2.7.1.48 | g.24465.CDS.597 | -
uridine kinase (UTP:Uridine) | Uridine + UTP → H+ + UDP + UMP | cytoplasm | 2.7.1.48 | g.24465.CDS.597 | -
uridine kinase (dCTP:Uridine) | dCTP + Uridine → dCDP + H+ + UMP | cytoplasm | 2.7.1.48 | g.24465.CDS.597 | -
uridine kinase (dUTP:Uridine) | dUTP + Uridine → dUDP + H+ + UMP | cytoplasm | 2.7.1.48 | g.24465.CDS.597 | -
uridine kinase (dATP:Uridine) | dATP + Uridine → dADP + H+ + UMP | cytoplasm | 2.7.1.48 | g.24465.CDS.597 | -
uridine kinase (dGTP:Uridine) | dGTP + Uridine → dGDP + H+ + UMP | cytoplasm | 2.7.1.48 | g.24465.CDS.597 | -
uridine kinase (dTTP:Uridine) | dTTP + Uridine → dTDP + H+ + UMP | cytoplasm | 2.7.1.48 | g.24465.CDS.597 | -
yUMP synthetase | alpha-D-Ribose 5-phosphate + uracil ⇌ H2O + Pseudouridine 5-phosphate | cytoplasm | 4.2.1.70 | g.24465.CDS.1281 and g.24465.CDS.594 | -

Subsystem: Pyrimidine synthesis